Organism: Physcomitrium patens
Source: MapMan bin assignment (PLAZA 5.0)

Genes assigned to this bin (1):
- LOC112285725 (E3 ubiquitin-protein ligase CCNB1IP1 homolog)

MapMan bin: Cell cycle organisation > mitosis and meiosis > meiotic recombination > meiotic crossover > class I interference-sensitive crossover pathway > accessory protein (HEI10/ZIP3)
Identifier: 13.3.5.5.1.8
Parent bin: Cell cycle organisation > mitosis and meiosis > meiotic recombination > meiotic crossover > class I interference-sensitive crossover pathway
